Aerobic respiration and respiratory electron transport

Organism: Rattus norvegicus
Source: Reactome R-RNO-1428517; GO: metabolic process (GO:0008152)

Inferred computationally, by protein orthology, from the curated human pathway; names of forms and residue numbers follow that pathway's proteins.

Parent pathway: Metabolism
Sub-pathways:
- Interconversion of 2-oxoglutarate and 2-hydroxyglutarate
- Respiratory electron transport
- Pyruvate metabolism
- Mitochondrial Uncoupling
- Formation of ATP by chemiosmotic coupling
- Citric acid cycle (TCA cycle)

Participating genes (sub-pathways included) (220): A0A0G2K9V1, A0A8I5ZKJ3, A0A8I5ZYQ3, A0A8I6B100, AC132020.1, ATP6, ATP8, Acad9, Acat1, Aco2, Adhfe1, Armc8, Atp5f1a, Atp5f1b, Atp5f1c, Atp5f1d, Atp5f1e, Atp5mc1, Atp5mc2, Atp5mc3, Atp5me, Atp5mf, Atp5mg, Atp5mk, Atp5pb, Atp5pd, Atp5pf, Atp5po, B2RZD6, B5DFI9, COX1, COX2, COX3, CYTB, Capns1, Coq10a, Coq10b, Cox18, Cox20, Cox4i1, Cox4i2, Cox5a, Cox5b, Cox6a1, Cox6a2, Cox6b1, Cox6b2, Cox6c, Cox7a2, Cox7a2l, Cox7b, Cox7c, Cox8a, Cox8c, Cs, Cyc1, Cycs, Cycsl2, D2hgdh, D3ZQH7, D3ZS75, D3ZWU9, D3ZXV2, D3ZZ21, D4A5G8, Dlat, Dld, Dlst, Dmac1, Dmac2, Dmac2l, Ecsit, Etfa, Etfb, Etfdh, F7F9K9, Fahd1, Fh, Fxn, G3V641, Gid4, Glo1, Got1, Got2, Gpt, Gstz1, Hagh, Hccs, Higd1c, Hscb, Hspa9, Idh2, Idh3a, Idh3b, Idh3g, Isca1, Isca2, Iscu, Kgd4, L2hgdh, LOC120097699, Ldha, Ldhal6b, Ldhb, Ldhc, Lyrm2, Lyrm4, Lyrm7, Maea, Mdh1, Mdh2, Me1, Me2, Me3, Mkln1, ND1, ND2, ND3, ND4, ND5, ND6, Ndufa10, Ndufa11, Ndufa12, Ndufa3-ps3, Ndufa5, Ndufa6, Ndufa8, Ndufa9, Ndufab1, Ndufaf1, Ndufaf2, Ndufaf3, Ndufaf4, Ndufaf5, Ndufaf6, Ndufaf7, Ndufb1, Ndufb10, Ndufb11, Ndufb3, Ndufb5, Ndufb7, Ndufs1, Ndufs2, Ndufs3, Ndufs4, Ndufs5, Ndufs6, Ndufs7, Ndufs8, Ndufv1, Ndufv2, Ndufv3, Nek1, Nfs1, Nnt, Nubpl, Ogdh, Pc, Pdha1, Pdha2, Pdhb, Pdhx, Pdk1, Pdk2, Pdk4, Pdp1, Pdp2, Pdpr, Pgam5, Pklr, Pkml1, Pm20d1, Q5PQZ9, Q6YDN8, Ranbp9, Rmnd5b, Rps27a, Sdha, Sdhaf1, Sdhaf2, Sdhaf3, Sdhb, Sdhc, Sdhd, Sirt3, Slc25a11, Slc25a12, Slc25a13, Slc25a14, Slc25a18, Slc25a22, Slc25a27, Slc25a4, Sucla2, Suclg1, Suclg2, Timmdc1, Tmem126b, Tmem177, Tmem186, Trap1, Ttc19, Uba52, Ubb, Ubc, Ucp1, Ucp2, Ucp3, Uqcr10, Uqcrb, Uqcrc1, Uqcrc2, Uqcrfs1, Uqcrh, Uqcrq, Vdac1, Wdr26, Yjefn3